A KEGG organism pathway
Organism: Candidatus Nitrosocaldus cavascurensis (Prokaryotes > Archaea > Nitrososphaerota > Nitrosocaldus)
Genes are placed on KEGG's reference pathway by orthology. The organism may not use every step.

[Reactions]
  L-Methionine => S-Adenosyl-L-methionine. Orthophosphate + Diphosphate + S-Adenosyl-L-methionine <=> ATP + L-Methionine + H2O (R00177, EC 2.5.1.6). Catalysed by S-adenosylmethionine synthetase: NCAV_0894, metK (NCAV_1647).

The pathway described above: Biosynthesis of various plant secondary metabolites - Candidatus Nitrosocaldus cavascurensis
KEGG pathway ncv00999
Class: Metabolism > Biosynthesis of other secondary metabolites
